Pathway: RNA degradation - Leptospirillum ferrooxidans
KEGG pathway lfc03018
Organism: Leptospirillum ferrooxidans (Prokaryotes > Bacteria > Nitrospirota > Leptospirillum)
Projected from a reference pathway through KEGG orthologs, so not all of it need apply to this organism.
Class: Genetic Information Processing > Folding, sorting and degradation

[Genes]
  LFE_1879: enolase [K01689; EC 4.2.1.11]
  LFE_1576: polyribonucleotide nucleotidyltransferase [K00962; EC 2.7.7.8]
  LFE_1378: putative DEAD/DEAH box helicase domain protein [K11927; EC 5.6.2.7]
  LFE_2000: putative ATP-dependent RNA helicase [K11927; EC 5.6.2.7]
  LFE_0199: putative ribonuclease R [K12573; EC 3.1.13.1]
  LFE_2035: transcription termination factor Rho [K03628]
  LFE_1711: metal dependent phosphohydrolase [K18682; EC 3.1.-.-]
  LFE_1718: metallo-beta-lactamase family protein [K12574; EC 3.1.-.-]
  dnaK (LFE_1470): chaperone DnaK [K04043]
  LFE_1519: chaperonin GroEL [K04077; EC 5.6.1.7]
